Organism: Arabidopsis thaliana
Source: MapMan bin assignment (Mercator4 X4, Ensembl Plants 39)

Genes assigned to this bin (1):
- AT2G34210 (Transcription elongation factor Spt5)

MapMan bin: RNA biosynthesis > RNA polymerase II-dependent transcription > SPT4/5 transcription elongation factor complex > SPT5 component
Identifier: 15.3.4.2
Parent bin: RNA biosynthesis > RNA polymerase II-dependent transcription > SPT4/5 transcription elongation factor complex
